(3S)-linalool biosynthesis

Organism: Oropetium thomaeum
Source: OthomaeumCyc enzyme list, placed on PMN pathways by enzyme name (computationally predicted pathway/genome database)

Identifier: PWY-7141
Synonyms: (S)-linalool biosynthesis; S-(+)-linalool biosynthesis
Pathway class: Aroma Compound Biosynthesis; Linalool Biosynthesis
Linked pathways: prenyl diphosphate -> mevalonate pathway I
Expected taxonomic range: Eukaryota
Expected taxonomic range: Eukaryota
References: PMID 15031409, 17440821, 15668008, 21488169, 11848932, 7864636, 20675444

Summary (from the reference record of this pathway):
General Background Linalool (3,7-dimethyl-1,6-octadien-3-ol), also spelt linaloöl) is an acyclic monoterpene alcohol with a pleasant fragrance associated with a diverse array of plants [PMID 7522061]. It is found in lavender, bergamot, jasmine, basil, rosemary, sage, star-anise, cinnamon, clove, nutmeg, coriander, cardamom, ginger, black pepper and mandarin, and is one of the three terpene compounds principally responsible for Muscat aroma. Linalool is a primary compound in floral scent research. Both enantiomeric forms, (3R)-linalool and (3S)-linalool, occur in nature. Linalool is involved as an attractant in plant interactions with pollinators, herbivores and parasitoids. It has also been shown to be induced by artificial wounding and by jasmonic acid [PMID 17440821]. The de novo synthesis of linalool has been demonstrated in floral tissues [PMID 17440821], barks and roots. Junipers, dicots and monocots emit linalool along with other monoterpenoids. Even though fungi typically do not produce monoterpenes, the de novo synthesis of linalool was demonstrate in some fungi, including the wine yeast strain, Saccharomyces cerevisiae M522, in the absence of grape derived precursors [PMID 15668008]. Recently, it has been demonstrated that linalool is a potent precursor for an advanced biofuel. It can be chemically converted to 1-methyl-cyclopent-2-enol and isobutylene. Dehydration of the alcohol gives rise to methylcyclopentadiene dimers which can be converted into a high density fuel [PMID 21488169]. About this Pathway This pathway naturally occurs in the plant Clarkia breweri, which produces a variety of terpenoids, with (3S)-linalool being a predominant one. GPP synthase (GPPS) catalyzes the synthesis of the C10 monoterpene geranyl diphosphate (GPP) from the C5 compounds isopentenyl diphosphate and dimethylallyl diphosphate [PMID 11848932]. A cDNA encoding the small subunit of the enzyme was isolated from Clarkia breweri and shown to have 45% amino acid sequence identity to the Mentha x piperita GPPS small subunit (GPPS.SSU) [PMID 15031409]. When the Clarkia breweri small subunit was coexpressed with the large subunit of GPPS from Mentha x piperita, it demonstrated geranyl diphosphate synthase activity in vitro [PMID 15031409]. The gene encoding the large subunit of the enzyme has not yet been isolated from Clarkia breweri. (3S)-linalool is produced in a single step from geranylpyrophosphate (GPP) by the monomeric enzyme EC 4.2.3.25, S-linalool synthase (LIS) [PMID 7864636]. LIS activity is detected only in floral tissues of the plant. The pathway was engineered in Saccharomyces cerevisiae to promote the production of (3S)-linalool for commercial purposes. The HMG genes were mutated in Saccharomyces cerevisiae to increase flux through the mevalonate pathway, giving rise to a higher yield of the precursor geranyl diphosphate. The Clarkia breweri Lis gene was simultaneously introduced to produce (S)-linalool synthase which led to enhanced synthesis of (3S)-linalool in yeast [PMID 20675444].

Reactions in order:
1. prenyl diphosphate + 3-methylbut-3-en-1-yl diphosphate => geranyl diphosphate + diphosphate (EC 2.5.1.1; GPPSYN-RXN)
   enzyme: geranyl diphosphate synthase, encoded by Oropetium_20150105_14033, Oropetium_20150105_14034, Oropetium_20150105_16650
2. geranyl diphosphate + H2O => (3S)-linalool + diphosphate (EC 4.2.3.25; 4.2.3.25-RXN)
   enzyme: (3S)-linalool synthase, encoded by Oropetium_20150105_14199

Genes (4): Oropetium_20150105_14033, Oropetium_20150105_14034, Oropetium_20150105_16650, Oropetium_20150105_14199
